# Cellular respiration > glycolysis > methylglyoxal degradation

Organism: Triticum turgidum
Source: MapMan bin assignment (PLAZA 5.0)

Cellular respiration > glycolysis > methylglyoxal degradation > lactoyl-glutathione lyase (GLX1) (10):
TRITD1Av1G068400, TRITD1Bv1G076140, TRITD2Av1G015960, TRITD2Bv1G021700, TRITD5Av1G224460, TRITD5Av1G224480, TRITD5Bv1G224000, TRITD6Av1G135140, TRITD7Av1G199820, TRITD7Bv1G146550

Cellular respiration > glycolysis > methylglyoxal degradation > hydroxy-acyl-glutathione hydrolase (GLX2) (4):
TRITD4Av1G068920, TRITD4Bv1G107220, TRITD5Av1G174760, TRITD5Bv1G165270

Cellular respiration > glycolysis > methylglyoxal degradation > glutathione-independent glyoxalase (GLY-III) (2):
TRITD2Av1G284370, TRITD2Bv1G252080

Cellular respiration > glycolysis > methylglyoxal degradation > D-lactate dehydrogenase (3):
TRITD2Av1G131170, TRITD6Av1G209270, TRITD6Bv1G205710

Identifier: 2.1.2
Parent bin: Cellular respiration > glycolysis
Child terms with annotated genes: Cellular respiration > glycolysis > methylglyoxal degradation > lactoyl-glutathione lyase (GLX1) (10); Cellular respiration > glycolysis > methylglyoxal degradation > hydroxy-acyl-glutathione hydrolase (GLX2) (4); Cellular respiration > glycolysis > methylglyoxal degradation > glutathione-independent glyoxalase (GLY-III) (2); Cellular respiration > glycolysis > methylglyoxal degradation > D-lactate dehydrogenase (3)
